Peptidoglycan recycling in Aequoribacter fuscus

Class: Cell wall biogenesis. Proteins placed by automatic annotation (unreviewed entries).

Member: anhydro-N-acetylmuramic acid kinase (EC 2.7.1.170). Genes: anmK (IMCC3088_306, F3L5M6)
  1,6-anhydro-N-acetyl-beta-muramate + ATP + H2O = N-acetyl-D-muramate 6-phosphate + ADP + H(+) [RHEA:24952]
Member: UDP-N-acetylmuramate L-alanyl-gamma-D-glutamyl-meso-2,6-diaminoheptanedioate ligase (EC 6.3.2.45). Genes: mpl (IMCC3088_1945, F3L321)
  UDP-N-acetyl-alpha-D-muramate + L-alanyl-gamma-D-glutamyl-meso-2,6-diaminopimelate + ATP = UDP-N-acetyl-alpha-D-muramoyl-L-alanyl-gamma-D-glutamyl-meso-2,6-diaminopimelate + ADP + phosphate + H(+) [RHEA:29563]
